Pyrimidine degradation in gamma proteobacterium HdN1

Genome GCA_000198515.1 (Gammaproteobacteria); 4 of 7 orthologous groups present.

- RidA, Enamine deaminase RidA (COG0251; EC 3.5.99.10): HDN1F_02840 (CBL43867.1, 127 aa)
  (1) 2-iminobutanoate + H2O = 2-oxobutanoate + NH4(+). (2) 2-iminopropanoate + H2O = pyruvate + NH4(+)
- NfnB, Malonic semialdehyde reductase (COG0778; EC 1.1.1.298): HDN1F_02030 (CBL43786.1, 244 aa), HDN1F_11760 (CBL44759.1, 186 aa), HDN1F_12620 (CBL44845.1, 252 aa), HDN1F_22590 (CBL45842.1, 213 aa)
  3-hydroxypropanoate + NADP(+) = 3-oxopropanoate + NADPH + H(+)
- YdfG, 3-hydroxy acid dehydrogenase (COG4221; 1.1.1.298;EC 1.1.1.381): HDN1F_28830 (CBL46466.1, 283 aa)
  3-hydroxypropanoate + NADP(+) = 3-oxopropanoate + NADPH + H(+); L-allo-threonine + NADP(+) = aminoacetone + CO2 + NADPH
- RutF, NADH-flavin reductase (COG1853; EC 1.5.1.42): HDN1F_27130 (CBL46296.1, 166 aa)
  FMNH2 + NAD(+) = FMN + NADH + 2 H(+)
Not found in this genome: SsuD (COG2141), PncA (COG1335), UraA (COG2233)
